# D-Amino acid metabolism - Paracoccus jeotgali
KEGG pathway paru00470
Organism: Paracoccus jeotgali (Prokaryotes > Bacteria > Alphaproteobacteria > Paracoccus)
Genes are placed on KEGG's reference pathway by orthology. The organism may not use every step.
Class: Metabolism > Metabolism of other amino acids

## Hydroxyproline degradation, trans-4-hydroxy-L-proline => 2-oxoglutarate (module M00948, partly present)
1) Hydroxyproline <=> cis-4-Hydroxy-D-proline (R03296, EC 5.1.1.8). Catalysed by 4-hydroxyproline epimerase: CYR75_12390.
2) cis-4-Hydroxy-D-proline => 1-Pyrroline-4-hydroxy-2-carboxylate. Reaction R11428. No gene is listed for this step.
3) 1-Pyrroline-4-hydroxy-2-carboxylate => 2,5-Dioxopentanoate. 1-Pyrroline-4-hydroxy-2-carboxylate + H2O <=> 2,5-Dioxopentanoate + Ammonia (R02280, EC 3.5.4.22). Catalysed by 1-pyrroline-4-hydroxy-2-carboxylate deaminase: CYR75_12370.
4) 2,5-Dioxopentanoate => 2-Oxoglutarate. 2,5-Dioxopentanoate + NADP+ + H2O <=> 2-Oxoglutarate + NADPH + H+ (R00264, EC 1.2.1.26). Catalysed by 2,5-dioxopentanoate dehydrogenase: CYR75_12420.

## Further reactions
- D-Arginine => 5-Guanidino-2-oxopentanoate. D-Arginine + Acceptor + H2O <=> 5-Guanidino-2-oxopentanoate + Ammonia + Reduced acceptor (R11018, EC 1.4.99.6). Catalysed by D-arginine dehydrogenase: CYR75_03890.
- D-Ornithine <=> 5-Amino-2-oxopentanoic acid. D-Ornithine + 2-Oxo acid <=> 5-Amino-2-oxopentanoic acid + D-Amino acid (R02459, EC 2.6.1.21). Catalysed by D-alanine transaminase: CYR75_04735.
- D-Arginine <=> 5-Guanidino-2-oxopentanoate. D-Arginine + 2-Oxo acid <=> 5-Guanidino-2-oxopentanoate + D-Amino acid (R02924, EC 2.6.1.21). Catalysed by D-alanine transaminase: CYR75_04735.
- L-Alanine <=> D-Alanine (R00401, EC 5.1.1.1). Catalysed by alanine racemase: alr (CYR75_07180).
- D-Alanine <=> Pyruvate. D-Alanine + 2-Oxoglutarate <=> Pyruvate + D-Glutamate (R01148, EC 2.6.1.21). Catalysed by D-alanine transaminase: CYR75_04735.
- D-Alanine => D-Alanyl-D-alanine. ATP + 2 D-Alanine <=> ADP + Orthophosphate + D-Alanyl-D-alanine (R01150, EC 6.3.2.4). Catalysed by D-alanine-D-alanine ligase: CYR75_09095.
- D-Alanine <=> Pyruvate. D-Amino acid + Pyruvate <=> 2-Oxo acid + D-Alanine (R01344, EC 2.6.1.21). Catalysed by D-alanine transaminase: CYR75_04735.
- D-Glutamine => D-Glutamate. D-Glutamine + H2O <=> D-Glutamate + Ammonia (R01579, EC 3.5.1.2). Catalysed by phosphoribosylformylglycinamidine synthase subunit PurQ / glutaminase: CYR75_11565.
- D-Glutamate => UDP-N-acetylmuramoyl-L-alanyl-D-glutamate. ATP + UDP-N-acetylmuramoyl-L-alanine + D-Glutamate <=> ADP + Orthophosphate + UDP-N-acetylmuramoyl-L-alanyl-D-glutamate (R02783, EC 6.3.2.9). Catalysed by UDP-N-acetylmuramoylalanine--D-glutamate ligase: CYR75_02045.
- L-Glutamate <=> D-Glutamate (R00260, EC 5.1.1.3). Catalysed by glutamate racemase: CYR75_05755.
- D-Phenylalanine <=> Phenylpyruvate. D-Phenylalanine + 2-Oxoglutarate <=> Phenylpyruvate + D-Glutamate (R01582, EC 2.6.1.21). Catalysed by D-alanine transaminase: CYR75_04735.
- LL-2,6-Diaminoheptanedioate <=> meso-2,6-Diaminoheptanedioate (R02735, EC 5.1.1.7). Catalysed by diaminopimelate epimerase: CYR75_04765.
- meso-2,6-Diaminoheptanedioate => L-Lysine. meso-2,6-Diaminoheptanedioate <=> L-Lysine + CO2 (R00451, EC 4.1.1.20). Catalysed by diaminopimelate decarboxylase: lysA (CYR75_01590).
- D-Lysine => 6-Amino-2-oxohexanoate. D-Lysine + 2-Oxo acid <=> 6-Amino-2-oxohexanoate + D-Amino acid (R02851, EC 2.6.1.21). Catalysed by D-alanine transaminase: CYR75_04735.
